MapMan bin: Redox homeostasis > ascorbate-based redox regulation > ascorbate metabolism > L-gulose and D-gluconorate biosynthesis pathways > L-gulono-1,4-lactone oxidase (GULLO)
Species: Selaginella moellendorffii
Database: MapMan bin assignment (PLAZA 5.0)
Identifier: 10.5.6.2.1
Parent bin: Redox homeostasis > ascorbate-based redox regulation > ascorbate metabolism > L-gulose and D-gluconorate biosynthesis pathways

Genes assigned to this bin (16):
- SMO112G0020
- SMO112G0100
- SMO118G0244
- SMO144G0211
- SMO147G0159
- SMO192G0006
- SMO236G0060
- SMO236G0066
- SMO236G0104
- SMO236G0118
- SMO266G0034
- SMO307G0092
- SMO352G0097
- SMO364G0314
- SMO364G0613
- SMO364G0762
